A KEGG organism pathway
Organism: Fluviibacter phosphoraccumulans (Prokaryotes > Bacteria > Betaproteobacteria > Fluviibacter)
Genes are placed on KEGG's reference pathway by orthology. The organism may not use every step.
Only part of this genome's gene assignments is listed here.

Reaction sequence 1 (genes listed for only part of it)
1) Pyruvate => (R)-2-Methylmalate. Reaction R07399.
2) (R)-2-Methylmalate <=> 2-Methylmaleate. (R)-2-Methylmalate <=> 2-Methylmaleate + H2O (R03896, EC 4.2.1.35). Catalysed by 3-isopropylmalate/(R)-2-methylmalate dehydratase large subunit: leuC (SHINM1_008390); 3-isopropylmalate/(R)-2-methylmalate dehydratase small subunit: leuD (SHINM1_008400).
3) 2-Methylmaleate <=> D-erythro-3-Methylmalate. 2-Methylmaleate + H2O <=> D-erythro-3-Methylmalate (R03898, EC 4.2.1.35). Catalysed by 3-isopropylmalate/(R)-2-methylmalate dehydratase large subunit: leuC; 3-isopropylmalate/(R)-2-methylmalate dehydratase small subunit: leuD.
4) D-erythro-3-Methylmalate <=> 2-Oxobutanoate. 2-Oxobutanoate + CO2 + NADH + H+ <=> D-erythro-3-Methylmalate + NAD+ (R00994, EC 1.1.1.85). Catalysed by 3-isopropylmalate dehydrogenase: leuB (SHINM1_008410).

Further reactions
  Pyruvate => (S)-2-Acetolactate. (S)-2-Acetolactate + CO2 <=> 2 Pyruvate (R00226, EC 2.2.1.6). Catalysed by acetolactate synthase I/II/III large subunit: ilvI (SHINM1_016240); acetolactate synthase I/III small subunit: ilvH (SHINM1_016230).
  Itaconate <=> Itaconyl-CoA. ATP + Itaconate + CoA <=> ADP + Orthophosphate + Itaconyl-CoA (R02404, EC 6.2.1.5). Catalysed by succinyl-CoA synthetase alpha subunit: sucD (SHINM1_013170); succinyl-CoA synthetase beta subunit: sucC (SHINM1_013180).

The pathway described above: C5-Branched dibasic acid metabolism - Fluviibacter phosphoraccumulans
KEGG pathway fpho00660
Class: Metabolism > Carbohydrate metabolism
